Pathway: Basal transcription factors - Opisthocomus hoazin (hoatzin)
KEGG pathway oha03022
Organism: Opisthocomus hoazin (hoatzin) (Eukaryotes > Animals > Birds > other Neoaves)
Projected from a reference pathway through KEGG orthologs, so not all of it need apply to this organism.
Class: Genetic Information Processing > Transcription

Genes:
- GTF2A1L (104331977): TFIIA-alpha and beta-like factor [K03122]
- GTF2A1 (104332869): transcription initiation factor IIA subunit 1 [K03122]
- GTF2A2 (104337392): transcription initiation factor IIA subunit 2 [K03123]
- GTF2B (104338885): transcription initiation factor IIB [K03124]
- TBPL1 (104327067): TATA box-binding protein-like protein 1 [K03120]
- TBP (104330188): TATA-box-binding protein isoform X1 [K03120]
- TBPL2 (104333949): TATA box-binding protein-like protein 2 [K03120]
- TAF1 (104335718): transcription initiation factor TFIID subunit 1 [K03125; EC 2.3.1.48, 2.7.11.1]
- TAF2 (104332481): transcription initiation factor TFIID subunit 2 [K03128]
- TAF7L (104329558): transcription initiation factor TFIID subunit 7-like [K03132]
- TAF8 (104329681): transcription initiation factor TFIID subunit 8 [K14649]
- TAF3 (104336758): transcription initiation factor TFIID subunit 3 [K14650]
- TAF5L (104332607): TAF5-like RNA polymerase II p300/CBP-associated factor-associated factor 65 kDa subunit 5L isoform X1 [K03130]
- TAF5 (104336446): transcription initiation factor TFIID subunit 5 [K03130]
- TAF4 (104328803): transcription initiation factor TFIID subunit 4 [K03129]
- TAF4B (104330699): transcription initiation factor TFIID subunit 4B [K03129]
- TAF12 (104337081): transcription initiation factor TFIID subunit 12 [K03126]
- TAF13 (104333892): transcription initiation factor TFIID subunit 13 [K03127]
- TAF15 (104329404): LOW QUALITY PROTEIN: TATA-binding protein-associated factor 2N [K14651]
- 104334908: general transcription factor IIE subunit 1-like [K03136]
- GTF2E1 (104335796): general transcription factor IIE subunit 1 [K03136]
- GTF2E2 (104330283): transcription initiation factor IIE subunit beta [K03137]
- GTF2F2 (104336975): general transcription factor IIF subunit 2 [K03139; EC 5.6.2.-]
- GTF2H1 (104330106): LOW QUALITY PROTEIN: general transcription factor IIH subunit 1 [K03141]
- GTF2H2 (104337933): general transcription factor IIH subunit 2 [K03142]
- GTF2H3 (104327570): general transcription factor IIH subunit 3 [K03143]
- ERCC3 (104335320): TFIIH basal transcription factor complex helicase XPB subunit [K10843; EC 5.6.2.4]
- GTF2H5 (104330812): general transcription factor IIH subunit 5 [K10845]
- CDK7 (104331041): cyclin-dependent kinase 7 [K02202; EC 2.7.11.22, 2.7.11.23]
- MNAT1 (104331469): CDK-activating kinase assembly factor MAT1 [K10842]
- CCNH (104330404): cyclin-H [K06634]
- GTF2I (104331847): general transcription factor II-I [K03121]
